7,8-dihydroneopterin triphosphate biosynthesis in Flavobacterium alkalisoli

Class: Cofactor biosynthesis. Proteins placed by automatic annotation (unreviewed entries).

Sub-pathway: 7,8-dihydroneopterin triphosphate from GTP
Step 1 of 1: GTP cyclohydrolase I (EC 3.5.4.16). Genes: folE (FUA48_17370, A0A5B9FXZ3)
  GTP + H2O = 7,8-dihydroneopterin 3'-triphosphate + formate + H(+) [RHEA:17473]
